Pathway: O-Antigen nucleotide sugar biosynthesis - Stutzerimonas zhaodongensis
KEGG pathway pzd00541
Organism: Stutzerimonas zhaodongensis (Prokaryotes > Bacteria > other Gammaproteobacteria > Stutzerimonas)
Derived from the reference map by orthology, which does not show that the pathway is active here.
Class: Metabolism > Glycan biosynthesis and metabolism

The O-antigen is a repetitive glycan polymer with a repeat unit of two to six sugar residues, and comprises the outermost and immunogenic domain of the lipopolysaccharide (map00540). Most of the sugar residues are derived from nucleotide sugars and the genes for their biosynthesis seem to be well conserved among Gram-negative bacterial species. They include UDP-sugars synthesized from Glc-1P via UDP-Glc or from GlcNAc-1P via UDP-GlcNAc, GDP-sugars synthesized from Fru-6P via GDP-Man, and dTDP-sugars and CDP-sugars synthesized from Glc-1P via dTDP-Glc and CDP-Glc, respectively. CMP-sugars are also synthesized from UDP-GlcNAc. The O-antigen nucleotide sugar biosynthesis genes often form gene clusters with glycosyltransferase genes and other processing genes such as for translocation and polymerization.

[CMP-KDO biosynthesis, ribulose-5P => CMP-KDO (module M00063, complete in this genome)]
Step 1: D-Ribulose 5-phosphate <=> D-Arabinose 5-phosphate. D-Arabinose 5-phosphate <=> D-Ribulose 5-phosphate (R01530, EC 5.3.1.13). Catalysed by arabinose-5-phosphate isomerase: KQ248_09665.
Step 2: D-Arabinose 5-phosphate => 3-Deoxy-D-manno-octulosonate 8-phosphate. 3-Deoxy-D-manno-octulosonate 8-phosphate + Orthophosphate <=> Phosphoenolpyruvate + D-Arabinose 5-phosphate + H2O (R03254, EC 2.5.1.55). Catalysed by 2-dehydro-3-deoxyphosphooctonate aldolase (KDO 8-P synthase): kdsA (KQ248_19645).
Step 3: 3-Deoxy-D-manno-octulosonate 8-phosphate => 3-Deoxy-D-manno-octulosonate. 3-Deoxy-D-manno-octulosonate 8-phosphate + H2O <=> 3-Deoxy-D-manno-octulosonate + Orthophosphate (R03350, EC 3.1.3.45). Catalysed by 3-deoxy-D-manno-octulosonate 8-phosphate phosphatase (KDO 8-P phosphatase): KQ248_09660.
Step 4: 3-Deoxy-D-manno-octulosonate => CMP-3-deoxy-D-manno-octulosonate. CTP + 3-Deoxy-D-manno-octulosonate <=> Diphosphate + CMP-3-deoxy-D-manno-octulosonate (R03351, EC 2.7.7.38). Catalysed by 3-deoxy-manno-octulosonate cytidylyltransferase (CMP-KDO synthetase): kdsB (KQ248_19280).

[dTDP-L-Rha biosynthesis, Glc-1P => dTDP-L-Rha (module M00793, complete in this genome)]
Step 1: D-Glucose 1-phosphate => dTDP-glucose. dTTP + D-Glucose 1-phosphate <=> Diphosphate + dTDP-glucose (R02328, EC 2.7.7.24). Catalysed by glucose-1-phosphate thymidylyltransferase: rfbA (KQ248_05260).
Step 2: dTDP-glucose => dTDP-4-oxo-6-deoxy-D-glucose. dTDP-glucose <=> dTDP-4-oxo-6-deoxy-D-glucose + H2O (R06513, EC 4.2.1.46). Catalysed by dTDP-glucose 4,6-dehydratase: rfbB (KQ248_05265).
Step 3: dTDP-4-oxo-6-deoxy-D-glucose <=> dTDP-4-dehydro-beta-L-rhamnose (R06514, EC 5.1.3.13). Catalysed by dTDP-4-dehydrorhamnose 3,5-epimerase: rfbC (KQ248_05255).
Step 4: dTDP-4-dehydro-beta-L-rhamnose => dTDP-L-rhamnose. dTDP-L-rhamnose + NADP+ <=> dTDP-4-dehydro-beta-L-rhamnose + NADPH + H+ (R02777, EC 1.1.1.133). Catalysed by dTDP-4-dehydrorhamnose reductase: KQ248_00700, rfbD (KQ248_05250), rfbD (KQ248_09950).

[UDP-QuiNAc biosynthesis, UDP-GlcNAc => UDP-QuiNAc (module M01009, complete in this genome)]
Step 1: UDP-N-acetyl-alpha-D-glucosamine => UDP-2-acetamido-4-dehydro-2,6-dideoxyglucose. UDP-N-acetyl-alpha-D-glucosamine <=> UDP-2-acetamido-4-dehydro-2,6-dideoxyglucose + H2O (R10266, EC 4.2.1.135). Catalysed by UDP-N-acetylglucosamine 4,6-dehydratase: KQ248_07530.
Step 2: UDP-2-acetamido-4-dehydro-2,6-dideoxyglucose => UDP-2-acetamido-2,6-dideoxy-alpha-D-glucose. UDP-2-acetamido-4-dehydro-2,6-dideoxyglucose + NADPH + H+ <=> UDP-2-acetamido-2,6-dideoxy-alpha-D-glucose + NADP+ (R12556, EC 1.1.1.426). Catalysed by UDP-N-acetyl-alpha-D-quinovosamine dehydrogenase: KQ248_07520. Alternatively: UDP-2-acetamido-4-dehydro-2,6-dideoxyglucose + NADH + H+ <=> UDP-2-acetamido-2,6-dideoxy-alpha-D-glucose + NAD+ (R12760, EC 1.1.1.426). Catalysed by UDP-N-acetyl-alpha-D-quinovosamine dehydrogenase: KQ248_07520.

[GDP-D-Rha biosynthesis, GDP-Man => GDP-D-Rha (module M01018, complete in this genome)]
Step 1: GDP-mannose => GDP-4-dehydro-6-deoxy-D-mannose. GDP-mannose <=> GDP-4-dehydro-6-deoxy-D-mannose + H2O (R00888, EC 4.2.1.47). Catalysed by GDPmannose 4,6-dehydratase: gmd (KQ248_07380), gmd (KQ248_17680), gmd (KQ248_20080).
Step 2: GDP-4-dehydro-6-deoxy-D-mannose => GDP-6-deoxy-D-mannose. GDP-6-deoxy-D-mannose + NAD+ <=> GDP-4-dehydro-6-deoxy-D-mannose + NADH + H+ (R03397, EC 1.1.1.281). Catalysed by GDP-4-dehydro-6-deoxy-D-mannose reductase: KQ248_07510. Alternatively: GDP-6-deoxy-D-mannose + NADP+ <=> GDP-4-dehydro-6-deoxy-D-mannose + NADPH + H+ (R03399, EC 1.1.1.281). Catalysed by GDP-4-dehydro-6-deoxy-D-mannose reductase: KQ248_07510.

[GDP-6-deoxy-Tal biosynthesis, GDP-Man => GDP-6-deoxy-Tal (module M01019, complete in this genome)]
Step 1: GDP-mannose => GDP-4-dehydro-6-deoxy-D-mannose. Reaction R00888 (gmd), as in step 1 of module M01018.
Step 2: GDP-4-dehydro-6-deoxy-D-mannose => GDP-6-deoxy-D-talose. GDP-6-deoxy-D-talose + NAD+ <=> GDP-4-dehydro-6-deoxy-D-mannose + NADH + H+ (R03396, EC 1.1.1.135). Catalysed by GDP-6-deoxy-D-talose 4-dehydrogenase: KQ248_17685. Alternatively: GDP-6-deoxy-D-talose + NADP+ <=> GDP-4-dehydro-6-deoxy-D-mannose + NADPH + H+ (R03398, EC 1.1.1.135). Catalysed by GDP-6-deoxy-D-talose 4-dehydrogenase: KQ248_17685.

[ADP-LDmanHep biosynthesis, sedoheptulose-7P => ADP-LDmanHep (module M00064, partly present)]
Step 1: Sedoheptulose 7-phosphate <=> D-glycero-beta-D-manno-Heptose 7-phosphate (R05645, EC 5.3.1.28). Catalysed by D-sedoheptulose 7-phosphate isomerase: KQ248_09835.
Step 2: D-glycero-beta-D-manno-Heptose 7-phosphate => D-glycero-beta-D-manno-Heptose 1,7-bisphosphate. ATP + D-glycero-beta-D-manno-Heptose 7-phosphate <=> ADP + D-glycero-beta-D-manno-Heptose 1,7-bisphosphate (R05646, EC 2.7.1.167). Catalysed by D-beta-D-heptose 7-phosphate kinase / D-beta-D-heptose 1-phosphate adenosyltransferase: hldE (KQ248_07310).
Step 3: D-glycero-beta-D-manno-Heptose 1,7-bisphosphate => D-glycero-beta-D-manno-Heptose 1-phosphate. D-glycero-beta-D-manno-Heptose 1,7-bisphosphate + H2O <=> D-glycero-beta-D-manno-Heptose 1-phosphate + Orthophosphate (R05647, EC 3.1.3.82). Catalysed by D-glycero-D-manno-heptose 1,7-bisphosphate phosphatase: gmhB (KQ248_03980).
Step 4: D-glycero-beta-D-manno-Heptose 1-phosphate => ADP-D-glycero-beta-D-manno-heptose. ATP + D-glycero-beta-D-manno-Heptose 1-phosphate <=> Diphosphate + ADP-D-glycero-beta-D-manno-heptose (R05644, EC 2.7.7.70). Catalysed by D-beta-D-heptose 7-phosphate kinase / D-beta-D-heptose 1-phosphate adenosyltransferase: hldE.
Step 5: ADP-D-glycero-beta-D-manno-heptose => ADP-L-glycero-beta-D-manno-heptose. Reaction R05176. No gene is listed for this step.

[GDP-DDmanHep biosynthesis, sedoheptulose-7P => GDP-DDmanHep (module M01028, partly present)]
Step 1: Sedoheptulose 7-phosphate <=> D-glycero-alpha-D-manno-Heptose 7-phosphate (R09769, EC 5.3.1.28). Catalysed by D-sedoheptulose 7-phosphate isomerase: KQ248_09835.
Step 2: D-glycero-alpha-D-manno-Heptose 7-phosphate => D-glycero-alpha-D-manno-Heptose 1,7-bisphosphate. Reaction R09770. No gene is listed for this step.
Step 3: D-glycero-alpha-D-manno-Heptose 1,7-bisphosphate => D-glycero-alpha-D-manno-Heptose 1-phosphate. D-glycero-alpha-D-manno-Heptose 1,7-bisphosphate + H2O <=> D-glycero-alpha-D-manno-Heptose 1-phosphate + Orthophosphate (R09771, EC 3.1.3.83). Catalysed by D-glycero-D-manno-heptose 1,7-bisphosphate phosphatase: gmhB.
Step 4: D-glycero-alpha-D-manno-Heptose 1-phosphate => GDP-D-glycero-alpha-D-manno-heptose. Reaction R09772. No gene is listed for this step.

[Further reactions]
  UDP-glucose => UDP-glucuronate. UDP-glucose + H2O + 2 NAD+ <=> UDP-glucuronate + 2 NADH + 2 H+ (R00286, EC 1.1.1.22). Catalysed by UDPglucose 6-dehydrogenase: KQ248_20100.
  CDP-4-dehydro-6-deoxy-D-glucose => CDP-4-dehydro-3,6-dideoxy-D-glucose. CDP-4-dehydro-3,6-dideoxy-D-glucose + NAD+ + H2O <=> CDP-4-dehydro-6-deoxy-D-glucose + NADH + H+ (R03391, EC 1.17.1.1). Catalysed by CDP-4-dehydro-6-deoxyglucose reductase, E3: KQ248_01460.
  CDP-4-dehydro-6-deoxy-D-glucose => CDP-4-dehydro-3,6-dideoxy-D-glucose. CDP-4-dehydro-3,6-dideoxy-D-glucose + NADP+ + H2O <=> CDP-4-dehydro-6-deoxy-D-glucose + NADPH + H+ (R03392, EC 1.17.1.1). Catalysed by CDP-4-dehydro-6-deoxyglucose reductase, E3: KQ248_01460.
  GDP-4-dehydro-6-deoxy-D-mannose => GDP-L-fucose. GDP-L-fucose + NADP+ <=> GDP-4-dehydro-6-deoxy-D-mannose + NADPH + H+ (R05692, EC 1.1.1.271). Catalysed by GDP-L-fucose synthase: KQ248_20075.
  UDP-N-acetyl-alpha-D-glucosamine <=> UDP-N-acetyl-D-mannosamine (R00420, EC 5.1.3.14). Catalysed by UDP-N-acetylglucosamine 2-epimerase (non-hydrolysing): wecB (KQ248_06380).
  D-Mannose 1-phosphate <=> GDP-mannose. GTP + D-Mannose 1-phosphate <=> Diphosphate + GDP-mannose (R00885, EC 2.7.7.13). Catalysed by mannose-1-phosphate guanylyltransferase: KQ248_07515; mannose-1-phosphate guanylyltransferase / mannose-6-phosphate isomerase: KQ248_20960.
  D-Glucose 1-phosphate <=> UDP-glucose. UTP + D-Glucose 1-phosphate <=> Diphosphate + UDP-glucose (R00289, EC 2.7.7.9). Catalysed by UTP--glucose-1-phosphate uridylyltransferase: galU (KQ248_15840).
  N-Acetyl-alpha-D-glucosamine 1-phosphate => UDP-N-acetyl-alpha-D-glucosamine. UTP + N-Acetyl-alpha-D-glucosamine 1-phosphate <=> Diphosphate + UDP-N-acetyl-alpha-D-glucosamine (R00416, EC 2.7.7.23). Catalysed by bifunctional UDP-N-acetylglucosamine pyrophosphorylase / glucosamine-1-phosphate N-acetyltransferase: glmU (KQ248_04175).

[Compounds on the reference map, across all species]
UDP-glucose; UDP-N-acetyl-alpha-D-glucosamine; UDP-alpha-D-galactose; D-Fructose 6-phosphate; GDP-mannose; D-Glucose 1-phosphate; CMP-N-acetylneuraminate; UDP-glucuronate; UDP-N-acetyl-D-galactosamine; N-Acetylneuraminate; D-Mannose 6-phosphate; GDP-L-fucose; CDP-glucose; UDP-D-galacturonate; D-Mannose 1-phosphate; N-Acetyl-D-mannosamine; dTDP-4-dehydro-beta-L-rhamnose; dTDP-glucose; UDP-N-acetyl-D-mannosamine; CDP-4-dehydro-6-deoxy-D-glucose; GDP-4-dehydro-6-deoxy-D-mannose; CDP-abequose; UDP-L-iduronate; GDP-6-deoxy-D-talose; GDP-6-deoxy-D-mannose; dTDP-6-deoxy-beta-L-talose; dTDP-L-rhamnose; CDP-3,6-dideoxy-D-glucose; CDP-3,6-dideoxy-D-mannose; UDP-alpha-D-galactofuranose; dTDP-4-amino-4,6-dideoxy-D-glucose; CDP-4-dehydro-3,6-dideoxy-D-glucose; dTDP-4-amino-4,6-dideoxy-D-galactose; N-Acetyl-alpha-D-glucosamine 1-phosphate; UDP-N-acetyl-2-amino-2-deoxy-D-glucuronate; UDP-2-acetamido-4-dehydro-2,6-dideoxyglucose; UDP-2-acetamido-4-amino-2,4,6-trideoxy-alpha-D-glucose; dTDP-4-acetamido-4,6-dideoxy-D-glucose; UDP-N-acetyl-D-mannosaminouronate; dTDP-D-fucose; dTDP-4-oxo-6-deoxy-D-glucose; dTDP-3-oxo-6-deoxy-D-glucose; dTDP-3-amino-3,6-dideoxy-D-glucose; UDP-N-acetyl-D-galactosaminuronic acid; CDP-4-dehydro-3,6-dideoxy-D-glucose epimer; CDP-ascarylose; UDP-2,3-diacetamido-2,3-dideoxy-alpha-D-glucuronate; UDP-2,3-diacetamido-2,3-dideoxy-alpha-D-mannuronate; UDP-2-acetamido-2,6-dideoxy-beta-L-arabino-hexos-4-ulose; dTDP-3-amino-3,6-dideoxy-alpha-D-galactopyranose; dTDP-3-dehydro-6-deoxy-alpha-D-galactopyranose; UDP-4-amino-4,6-dideoxy-N-acetyl-beta-L-altrosamine; UDP-2,4-bis(acetamido)-2,4,6-trideoxy-beta-L-altropyranose; 2,4-Bis(acetamido)-2,4,6-trideoxy-beta-L-altropyranose; Pseudaminic acid; CMP-pseudaminic acid; dTDP-3-acetamido-3,6-dideoxy-alpha-D-galactopyranose; UDP-2-acetamido-3-amino-2,3-dideoxy-alpha-D-glucuronate; UDP-2-acetamido-2-deoxy-alpha-D-ribo-hex-3-uluronate; dTDP-4-acetamido-4,6-dideoxy-alpha-D-galactose; GDP-4-dehydro-3,6-dideoxy-alpha-D-mannose; GDP-beta-L-colitose; GDP-4-amino-4,6-dideoxy-alpha-D-mannose; GDP-4-acetamido-4,6-dideoxy-alpha-D-mannose; dTDP-alpha-D-fucofuranose; UDP-2-acetamido-2,6-dideoxy-beta-L-talose; UDP-2-acetamido-2,6-dideoxy-beta-L-lyxo-4-hexulose; UDP-N-acetyl-beta-L-fucosamine; UDP-2-acetamido-2-deoxy-alpha-D-galacturonamide; UDP-2,3-dideoxy-2-acetamido-3-acetamidino-alpha-D-mannuronic acid; UDP-2-acetamido-4-(D-alanylamino)-2,4,6-trideoxy-alpha-D-glucopyranose; UDP-2-acetamido-4-(D-alanylamino)-2,4,6-trideoxy-alpha-D-mannopyranose; 2-Acetamido-4-(D-alanylamino)-2,4,6-trideoxy-D-mannopyranose; 5-N-Acetyl-7-N-(D-alanyl)-legionaminic acid; CMP-5-N-acetyl-7-N-(D-alanyl)-legionaminic acid; UDP-2,4-diacetamido-2,4,6-trideoxy-beta-L-idose; UDP-2,4-diacetamido-2,4,6-trideoxy-beta-L-gulose; 2,4-Diacetamido-2,4,6-trideoxy-beta-L-gulose; 5,7-Diacetamido-3,5,7,9-tetradeoxy-L-glycero-D-galacto-non-2-ulosonic acid; CMP-5,7-diacetamido-3,5,7,9-tetradeoxy-L-glycero-D-galacto-non-2-ulosonic acid; dTDP-3-acetamido-3,6-dideoxy-alpha-D-glucose; UDP-2-acetamido-2,6-dideoxy-beta-L-mannose; UDP-2-acetamido-2,6-dideoxy-beta-L-glucose; UDP-2-acetamido-2,6-dideoxy-alpha-D-galactose; UDP-2-acetamido-2,6-dideoxy-alpha-D-glucose; UDP-2,6-dideoxy-2-acetamidino-beta-L-galactose; UDP-4-amino-4,6-dideoxy-N-acetyl-beta-L-idosamine; GDP-N-formyl-alpha-D-perosamine; UDP-2-acetamido-4-amino-2,4,6-trideoxy-D-galactose; UDP-2-acetamido-2-deoxy-L-altruronic acid

[Modules complete in this genome]
  CMP-KDO biosynthesis, ribulose-5P => CMP-KDO (M00063)
  dTDP-L-Rha biosynthesis, Glc-1P => dTDP-L-Rha (M00793)
  GDP-L-Fuc biosynthesis, GDP-Man => GDP-L-Fuc (M01016)
  UDP-QuiNAc biosynthesis, UDP-GlcNAc => UDP-QuiNAc (M01009)
  GDP-D-Rha biosynthesis, GDP-Man => GDP-D-Rha (M01018)
  GDP-6-deoxy-Tal biosynthesis, GDP-Man => GDP-6-deoxy-Tal (M01019)

[Related pathways]
  Amino sugar and nucleotide sugar metabolism
